D-glucarate degradation in Salibacterium salarium

Class: Carbohydrate acid metabolism. Proteins placed by automatic annotation (unreviewed entries).

Sub-pathway: 2,5-dioxopentanoate from D-glucarate
Step 1 of 2: glucarate dehydratase (EC 4.2.1.40). Genes: gudD (D7Z54_07875, A0A3R9WUW6)
  D-glucarate = 5-dehydro-4-deoxy-D-glucarate + H2O [RHEA:14573]
Step 2 of 2: 5-dehydro-4-deoxyglucarate dehydratase (EC 4.2.1.41). Genes: kdgD (D7Z54_07850, A0A3R9P6S5)
  5-dehydro-4-deoxy-D-glucarate + H(+) = 2,5-dioxopentanoate + CO2 + H2O [RHEA:24608]
